EMBL GEMs Nitrincola lacisaponensis 4CA: Fatty Acid Degradation
Organism: Nitrincola lacisaponensis 4CA
3 reactions and 2 genes.
The model file names no subsystems; reactions are grouped by the subsystem or pathway that their identifiers have in BiGG, VMH, KEGG or MetaCyc, so a group may be only a fragment of its pathway.

- Crotonoyl-CoA + H+ + NADH → Butanoyl-CoA + NAD+ in the cytosol. Acyl-CoA dehydrogenase (butanoyl-CoA) (EC 1.3.99.2), encoded by WP_036545893.1.
- H+ + Trans-Hex-2-enoyl-CoA + NADH → Hexanoyl-CoA (n-C6:0CoA) + NAD+ in the cytosol. Acyl-CoA dehydrogenase (hexanoyl-CoA) (EC 1.3.1.44), encoded by WP_036545893.1.
- ATP + CoA + Tetradecanoate (n-C14:0) → AMP + Diphosphate + Tetradecanoyl-CoA (n-C14:0CoA) in the cytosol. Fatty acid  CoA ligase  tetradecanoate, encoded by WP_036545847.1.